Pathway: Phosphotransferase system (PTS) - Diaphorobacter aerolatus
KEGG pathway daer02060
Organism: Diaphorobacter aerolatus (Prokaryotes > Bacteria > Betaproteobacteria > Diaphorobacter)
Derived from the reference map by orthology, which does not show that the pathway is active here.
Class: Environmental Information Processing > Membrane transport

The phosphoenolpyruvate (PEP)-dependent phosphotransferase system (PTS) is a major mechanism used by bacteria for uptake of carbohydrates, particularly hexoses, hexitols, and disaccharides, where the source of energy is from PEP. The PTS consists of two general components, enzyme I (EI) and histidine phosphocarrier protein (HPr), and of membrane-bound sugar specific permeases (enzymes II). Each enzyme II (EII) complex consists of one or two hydrophobic integral membrane domains (domains C and D) and two hydrophilic domains (domains A and B). EII complexes may exist as distinct proteins or as a single multidomain protein. The PTS catalyzes the uptake of carbohydrates and their conversion into their respective phosphoesters during transport. There are four successive phosphoryl transfers in the PTS. Initial autophosphorylation of EI, using PEP as a substrate, is followed by transfer of the phosphoryl group from EI to HPr. EIIA catalyzes the self-phosphoryl transfer from HPr after which the phosphoryl group is transferred to histidine or cysteine residues of EIIB. The sugar is transported through the membrane-bound EIIC and is phosphorylated by the appropriate sugar-specific EIIB.

[Interactions and regulation (reference wiring, genes placed by orthology)]
ptsP activates H9K75_11615 [ptsH] by phosphorylation.
H9K75_11615 [ptsH] activates H9K75_11620 [manXa] by phosphorylation.
H9K75_11620 [manXa] is linked to D-Mannose 6-phosphate (relation type not given).
D-Mannose is linked to H9K75_11620 [manXa] (relation type not given).
Nitrogen is linked to H9K75_15230 [ptsN] (relation type not given).

[Genes]
ptsP (H9K75_11610): phosphoenolpyruvate--protein phosphotransferase [K08483; EC 2.7.3.9]
H9K75_11615: HPr family phosphocarrier protein [K02784]
H9K75_11620: PTS sugar transporter subunit IIA [K02793; EC 2.7.1.191]
H9K75_15230: PTS sugar transporter subunit IIA [K02806; EC 2.7.1.-]
